A KEGG organism pathway
Organism: Arcobacter porcinus (Prokaryotes > Bacteria > Campylobacterota > Arcobacter)
Derived from the reference map by orthology, which does not show that the pathway is active here.

[Reactions]
* L-Glutamate <=> Ammonia + 2-Oxoglutarate. L-Glutamate + NADP+ + H2O <=> 2-Oxoglutarate + Ammonia + NADPH + H+ (R00248, EC 1.4.1.4). Catalysed by glutamate dehydrogenase (NADP+): gdhA (APORC_1796).
* L-Glutamate => L-Glutamine. ATP + L-Glutamate + Ammonia <=> ADP + Orthophosphate + L-Glutamine (R00253, EC 6.3.1.2). Catalysed by glutamine synthetase: glnA (APORC_0494).
* L-Glutamine => Ammonia + L-Glutamate. L-Glutamine + H2O <=> L-Glutamate + Ammonia (R00256, EC 3.5.1.2, 6.3.5.5). Catalysed by carbamoyl-phosphate synthase large subunit: carB (APORC_1323); carbamoyl-phosphate synthase small subunit: carA (APORC_0120); phosphoribosylformylglycinamidine synthase subunit PurQ / glutaminase: purQ (APORC_1911).
* L-Glutamine => Carbamoyl phosphate. 2 ATP + L-Glutamine + HCO3- + H2O <=> 2 ADP + Orthophosphate + L-Glutamate + Carbamoyl phosphate (R00575, EC 6.3.5.5). Catalysed by carbamoyl-phosphate synthase large subunit: carB; carbamoyl-phosphate synthase small subunit: carA.
* L-Glutamine => D-Glucosamine 6-phosphate. L-Glutamine + D-Fructose 6-phosphate <=> L-Glutamate + D-Glucosamine 6-phosphate (R00768, EC 2.6.1.16). Catalysed by glutamine---fructose-6-phosphate transaminase (isomerizing): glmS (APORC_0441).
* L-Glutamine => 5-Phosphoribosylamine. 5-Phosphoribosylamine + Diphosphate + L-Glutamate <=> L-Glutamine + 5-Phospho-alpha-D-ribose 1-diphosphate + H2O (R01072, EC 2.4.2.14). Catalysed by amidophosphoribosyltransferase: purF (APORC_1890).
* L-Aspartate <=> Oxaloacetate. L-Aspartate + 2-Oxoglutarate <=> Oxaloacetate + L-Glutamate (R00355, EC 2.6.1.1). Catalysed by aspartate aminotransferase: aspB (APORC_1151).
* L-Aspartate => Oxaloacetate. L-Aspartate + H2O + Oxygen <=> Oxaloacetate + Ammonia + Hydrogen peroxide (R00357, EC 1.4.3.16). Catalysed by L-aspartate oxidase: nadB (APORC_1155).
* L-Asparagine => L-Aspartate. L-Asparagine + H2O <=> L-Aspartate + Ammonia (R00485, EC 3.5.1.1). Catalysed by L-asparaginase: APORC_1574.
* L-Aspartate => Fumarate. L-Aspartate <=> Fumarate + Ammonia (R00490, EC 4.3.1.1). Catalysed by aspartate ammonia-lyase: aspA (APORC_1575).
* L-Aspartate <=> L-Asparagine. ATP + L-Aspartate + L-Glutamine + H2O <=> AMP + Diphosphate + L-Asparagine + L-Glutamate (R00578, EC 6.3.5.4). Catalysed by asparagine synthase (glutamine-hydrolysing): asnB (APORC_0032).
* L-Aspartate => N6-(1,2-Dicarboxyethyl)-AMP. GTP + IMP + L-Aspartate <=> GDP + Orthophosphate + N6-(1,2-Dicarboxyethyl)-AMP (R01135, EC 6.3.4.4). Catalysed by adenylosuccinate synthase: purA (APORC_0118).
* N6-(1,2-Dicarboxyethyl)-AMP => Fumarate. N6-(1,2-Dicarboxyethyl)-AMP <=> Fumarate + AMP (R01083, EC 4.3.2.2). Catalysed by adenylosuccinate lyase: purB (APORC_0017).
* L-Aspartate => N-Carbamoyl-L-aspartate. Carbamoyl phosphate + L-Aspartate <=> Orthophosphate + N-Carbamoyl-L-aspartate (R01397, EC 2.1.3.2). Catalysed by aspartate carbamoyltransferase catalytic subunit: pyrB (APORC_1789).
* L-Aspartate => N-(L-Arginino)succinate. ATP + L-Citrulline + L-Aspartate <=> AMP + Diphosphate + N-(L-Arginino)succinate (R01954, EC 6.3.4.5). Catalysed by argininosuccinate synthase: argG (APORC_0814).
* N-(L-Arginino)succinate => Fumarate. N-(L-Arginino)succinate <=> Fumarate + L-Arginine (R01086, EC 4.3.2.1). Catalysed by argininosuccinate lyase: argH (APORC_0729).

[Compounds on the reference map, across all species]
Ammonia; Pyruvate; L-Glutamate; 2-Oxoglutarate; Oxaloacetate; L-Alanine; Succinate; L-Aspartate; L-Glutamine; Fumarate; L-Asparagine; Citrate; Carbamoyl phosphate; Succinate semialdehyde; 4-Aminobutanoate; D-Glucosamine 6-phosphate; D-Aspartate; N-Carbamoyl-L-aspartate; 2-Oxoglutaramate; N-Acetyl-L-aspartate; 2-Oxosuccinamate; 5-Phosphoribosylamine; N-(L-Arginino)succinate; N6-(1,2-Dicarboxyethyl)-AMP; (S)-1-Pyrroline-5-carboxylate; N-Acetylaspartylglutamate; beta-Citryl-L-glutamate; N-Acetylaspartylglutamylglutamate

This pathway is Alanine, aspartate and glutamate metabolism - Arcobacter porcinus.
KEGG pathway apoc00250
Class: Metabolism > Amino acid metabolism

[Related pathways]
* Glycolysis / Gluconeogenesis; Citrate cycle (TCA cycle); Arginine biosynthesis; Purine metabolism; Pyrimidine metabolism; Glycine, serine and threonine metabolism; Monobactam biosynthesis; Lysine biosynthesis; Arginine and proline metabolism; Histidine metabolism; beta-Alanine metabolism; Cyanoamino acid metabolism; D-Amino acid metabolism; Glutathione metabolism; Amino sugar and nucleotide sugar metabolism; Pyruvate metabolism; Glyoxylate and dicarboxylate metabolism; Butanoate metabolism; C5-Branched dibasic acid metabolism; Nicotinate and nicotinamide metabolism; Pantothenate and CoA biosynthesis; Porphyrin metabolism; Nitrogen metabolism
